Arginine and proline metabolism in Aneurinibacillus aneurinilyticus ATCC 12856
Subsystem of AGORA2 Aneurinibacillus aneurinilyticus ATCC 12856, a genome-scale metabolic model of Aneurinibacillus aneurinilyticus ATCC 12856, version 2.01. It holds 35 reactions and 58 genes.

1. 1-Pyrroline-4-hydroxy-2-carboxylate aminohydrolase (decyclizing) (1P4H2CBXLAH), EC 3.5.4.22
   1-Pyrroline-4-hydroxy-2-carboxylate + H2O + H+ <=> 2,5-Dioxopentanoate + Ammonium  (cytosol)
   Genes: g.216026.CDS.4703

2. 5-deoxyadenosine nuclosidase (5DOAN)
   5-Deoxyadenosine + H2O => 5-deoxyribose + Adenine  (cytosol)

3. acetylglutamate kinase (ACGK), EC 2.7.2.8
   N-acetyl-L-glutamate(2-) + ATP => N-acetyl-L-gamma-glutamyl phosphate(3-) + ADP  (cytosol)
   Genes: g.216026.CDS.5113 or g.216026.CDS.5113

4. N-acetylornithine carbamoyltransferase (ACOCT), EC 2.1.3.9
   N(2)-acetyl-L-ornithine + Carbamoyl phosphate => N-Acetyl-L-citrulline + phosphate  (cytosol)
   Genes: g.216026.CDS.5071

5. acetylornithine transaminase (ACOTA), EC 2.6.1.11
   N(2)-acetyl-L-ornithine + 2-Oxoglutarate <=> 2-acetamido-5-oxopentanoate + L-glutamate  (cytosol)
   Genes: g.216026.CDS.5048

6. glutamate 5-kinase (GLU5K), EC 2.7.2.11
   ATP + L-glutamate => ADP + L-Glutamate 5-phosphate  (cytosol)
   Genes: g.216026.CDS.3037

7. Glutamate-5-semialdehyde dehydrogenase, reversible (G5SDr), EC 1.2.1.41
   L-Glutamate 5-phosphate + H+ + NADPH <=> L-Glutamate 5-semialdehyde + NADP+ + phosphate  (cytosol)
   Genes: g.216026.CDS.3836

8. Adenosylmethionine Decarboxylase (ADMDCr), EC 4.1.1.50
   S-Adenosyl-L-methionine + H+ <=> S-Adenosylmethioninamine + CO2  (cytosol)
   Genes: g.216026.CDS.4910 or g.216026.CDS.2202

9. allophanate hydrolase (ALPHNH), EC 3.5.1.54
   Allophanate + H2O + 3 H+ => 2 CO2 + 2 Ammonium  (cytosol)
   Genes: (g.216026.CDS.791 or g.216026.CDS.640 or g.216026.CDS.1991 or g.216026.CDS.2959) and (g.216026.CDS.2799 or g.216026.CDS.1871 or g.216026.CDS.520 or g.216026.CDS.405)

10. amidase (AMID), EC 3.5.1.4
   4-Guanidinobutanamide + H2O => 4-Guanidinobutanoate + Ammonium  (cytosol)
   Genes: g.216026.CDS.5099 or g.216026.CDS.4530 or g.216026.CDS.1282

11. amidase (AMID2), EC 3.5.1.4
   H2O + 2-Phenylacetamide => Ammonium + phenylacetate  (cytosol)
   Genes: g.216026.CDS.5099 or g.216026.CDS.4530 or g.216026.CDS.1282

12. amidase (AMID4), EC 3.5.1.4
   Acetamide + H2O => Acetate + Ammonium  (cytosol)
   Genes: g.216026.CDS.5099 or g.216026.CDS.4530 or g.216026.CDS.1282

13. amidase (AMID5), EC 3.5.1.4
   Acrylamide + H2O => acrylate + Ammonium  (cytosol)
   Genes: g.216026.CDS.1282 or g.216026.CDS.5099 or g.216026.CDS.4530

14. arginine decarboxylase (ARGDC), EC 4.1.1.19
   L-arginine + H+ => agmatinium(2+) + CO2  (cytosol)
   Genes: g.216026.CDS.2320 or g.216026.CDS.1459

15. Agmantine deiminase (AGMD), EC 3.5.3.12
   agmatinium(2+) + H2O => N-Carbamoylputrescine + Ammonium  (cytosol)
   Genes: g.216026.CDS.1680

16. N-Carbamoylputrescine amidase (NCPTRCA), EC 3.5.1.53
   H2O + 2 H+ + N-Carbamoylputrescine => CO2 + Ammonium + Putrescine  (cytosol)
   Genes: g.216026.CDS.4117 or g.216026.CDS.4112

17. Putrescine Transaminase (PTRCTA), EC 2.6.1.29
   2-Oxoglutarate + Putrescine => 4-Aminobutanal + L-glutamate  (cytosol)
   Genes: g.216026.CDS.1736 or g.216026.CDS.5400

18. agmatinase (AGMT), EC 3.5.3.11
   agmatinium(2+) + H2O => Putrescine + Urea  (cytosol)
   Genes: g.216026.CDS.3577

19. L-Erythro-4-Hydroxyglutamate:2-Oxoglutarate Aminotransferase (EHGLAT), EC 2.6.1.1
   2-Oxoglutarate + erythro-4-hydroxy-L-glutamate(1-) => 4-hydroxy-2-oxoglutarate(2-) + L-glutamate  (cytosol)
   Genes: g.216026.CDS.188 or g.216026.CDS.3740 or g.216026.CDS.4987 or g.216026.CDS.3850 or g.216026.CDS.2604 or g.216026.CDS.5042 or g.216026.CDS.1621 or g.216026.CDS.5173 or g.216026.CDS.4663 or g.216026.CDS.3535 or g.216026.CDS.651 or g.216026.CDS.576 or g.216026.CDS.5056 or g.216026.CDS.5044 or g.216026.CDS.4133 or g.216026.CDS.3717 or g.216026.CDS.981

20. gamma-glutamyl-gamma aminobutyric acid dehydrogenase (GGGABADr), EC 1.2.1.-
   gamma-glutamyl-gamma-butyraldehyde + H2O + NADP+ <=> gamma-glutamyl-gamma aminobutyric acid + 2 H+ + NADPH  (cytosol)
   Genes: g.216026.CDS.2389

21. Gamma-glutamyl-gamma aminobutyric acid dehydrogenase, NAD (GGGABARr), EC 1.2.1.-
   gamma-glutamyl-gamma-butyraldehyde + H2O + NAD+ <=> gamma-glutamyl-gamma aminobutyric acid + 2 H+ + NADH  (cytosol)
   Genes: g.216026.CDS.2389

22. methylthioadenosine nucleosidase (MTAN), EC 3.2.2.16
   5-Methylthioadenosine + H2O => 5-Methylthio-D-ribose + Adenine  (cytosol)
   Genes: g.216026.CDS.5293 and g.216026.CDS.5293

23. 5-methylthioribose kinase (MTRK), EC 2.7.1.100
   5-Methylthio-D-ribose + ATP => 5-Methylthio-5-deoxy-D-ribose 1-phosphate + ADP + H+  (cytosol)
   Genes: g.216026.CDS.3286

24. 5-Methylthioribose-1-Phosphate Isomerase (MTRI), EC 5.3.1.23
   5-Methylthio-5-deoxy-D-ribose 1-phosphate <=> 5-Methylthio-5-deoxy-D-ribulose 1-phosphate  (cytosol)
   Genes: g.216026.CDS.1017

25. 5-Methylthio-5-Deoxy-D-Ribulose 1-Phosphate Dehydratase (MDRPD), EC 4.2.1.109
   5-Methylthio-5-deoxy-D-ribulose 1-phosphate => 2,3-diketo-5-methylthio-1-phosphopentane + H2O  (cytosol)
   Genes: g.216026.CDS.4289

26. ornithine cyclodeaminase (ORNCD), EC 4.3.1.12
   Ornithine => Ammonium + L-proline  (cytosol)
   Genes: g.216026.CDS.727

27. L-ProlineNADP+ 5-oxidoreductase (P5CRyr), EC 1.5.1.2
   NADP+ + L-proline <=> 1-Pyrroline-5-carboxylate + 2 H+ + NADPH  (cytosol)
   Genes: g.216026.CDS.3530 or g.216026.CDS.3874

28. L-ProlineNAD+ 5-Oxidoreductase (PRO1x), EC 1.5.1.2, 1.5.99.8
   NAD+ + L-proline => 1-Pyrroline-5-carboxylate + 2 H+ + NADH  (cytosol)
   Genes: g.216026.CDS.3530

29. Proline Dehydrogenase (PROD2), EC 1.5.-.-, 1.5.99.8
   FAD + L-proline => 1-Pyrroline-5-carboxylate + FADH2 + H+  (cytosol)
   Genes: g.216026.CDS.5335 or g.216026.CDS.3557 or g.216026.CDS.3715

30. ornithine transaminase (ORNTA), EC 2.6.1.13
   2-Oxoglutarate + Ornithine => L-Glutamate 5-semialdehyde + L-glutamate  (cytosol)
   Genes: g.216026.CDS.3438

31. Proline dehydrogenase (trans-4-Hydroxy-L-proline) (PROD3), EC 1.5.99.8
   trans-4-hydroxy-L-proline + FAD <=> L-1-Pyrroline-3-hydroxy-5-carboxylate + FADH2 + H+  (cytosol)
   Genes: g.216026.CDS.3715 or g.216026.CDS.3557 or g.216026.CDS.5335

32. Spermidine acetyltransferase (SPMDAT1), EC 2.3.1.57
   Acetyl-CoA + Spermidine => N(1)-acetylspermidinium(2+) + CoA + H+  (cytosol)
   Genes: g.216026.CDS.832 or g.216026.CDS.3189

33. Spermidine acetyltransferase (N8) (SPMDAT2), EC 2.3.1.57, 2.6.1.29
   Acetyl-CoA + Spermidine => CoA + H+ + N(8)-acetylspermidinium(2+)  (cytosol)
   Genes: g.216026.CDS.832 or g.216026.CDS.3189

34. N-succinyl-L-citrulline desuccinylase (spontaneous) (SUCCITRDSs)
   H2O + N-succinyl-L-citrulline => L-citrulline + H+ + Succinate  (cytosol)

35. putative succinylornthine synthesis (hypothetical reaction) (HYPSUCORNS)
   Ornithine + Succinate => H2O + N2-Succinyl-L-ornithine  (cytosol)

Genes: g.216026.CDS.4703, g.216026.CDS.5113, g.216026.CDS.5071, g.216026.CDS.5048, g.216026.CDS.4910, g.216026.CDS.2202, g.216026.CDS.1680, g.216026.CDS.3577, g.216026.CDS.791, g.216026.CDS.640, g.216026.CDS.1991, g.216026.CDS.2959, g.216026.CDS.2799, g.216026.CDS.1871, g.216026.CDS.520, g.216026.CDS.405, g.216026.CDS.5099, g.216026.CDS.4530, g.216026.CDS.1282, g.216026.CDS.2320, g.216026.CDS.1459, g.216026.CDS.188, g.216026.CDS.3740, g.216026.CDS.4987, g.216026.CDS.3850, g.216026.CDS.2604, g.216026.CDS.5042, g.216026.CDS.1621, g.216026.CDS.5173, g.216026.CDS.4663, g.216026.CDS.3535, g.216026.CDS.651, g.216026.CDS.576, g.216026.CDS.5056, g.216026.CDS.5044, g.216026.CDS.4133, g.216026.CDS.3717, g.216026.CDS.981, g.216026.CDS.3836, g.216026.CDS.2389, g.216026.CDS.3037, g.216026.CDS.4289, g.216026.CDS.5293, g.216026.CDS.1017, g.216026.CDS.3286, g.216026.CDS.4117, g.216026.CDS.4112, g.216026.CDS.727, g.216026.CDS.3438, g.216026.CDS.3530, g.216026.CDS.3874, g.216026.CDS.5335, g.216026.CDS.3557, g.216026.CDS.3715, g.216026.CDS.1736, g.216026.CDS.5400, g.216026.CDS.832, g.216026.CDS.3189